2060068.4 (emmamglass/ProbioticsAndWomensHealth): Transport
Organism: Chimaeribacter coloradensis
38 reactions.
The model file names no subsystems; reactions are grouped by the subsystem or pathway that their identifiers have in BiGG, VMH, KEGG or MetaCyc, so a group may be only a fragment of its pathway.

reaction | equation | compartment | EC | gene rule | PMID
Riboflavin permease | Riboflavin [extracellular] <=> Riboflavin [cytosol] | several | - | - | -
Light_rxn_2 | 3 Phosphate [extracellular] + 14 H+ [extracellular] + 3 ADP [cytosol] <=> 3 H2O [cytosol] + 3 ATP [cytosol] + 11 H+ [cytosol] | several | - | - | -
deoxycytidine transport via diffusion (extracellular to periplasm) | Deoxycytidine [extracellular] <=> Deoxycytidine [cytosol] | several | - | - | -
- | L-Glutamate [extracellular] + L-Proline [extracellular] <=> L-Glutamate [cytosol] + L-Proline [cytosol] | several | - | - | -
Pyridoxine active transporter | Pyridoxol [extracellular] + H2O [cytosol] + ATP [cytosol] => ADP [cytosol] + Phosphate [cytosol] + H+ [cytosol] + Pyridoxol [cytosol] | several | - | - | -
Mg2+-Importing Atpase | H2O [extracellular] + Mg [extracellular] + ATP [cytosol] => ADP [cytosol] + Phosphate [cytosol] + H+ [cytosol] + Mg [cytosol] | several | 3.6.3.2, 7.2.2.m | - | -
Abc-Type Manganese Permease Complex | Mn2+ [extracellular] + H2O [extracellular] + ATP [cytosol] <=> Mn2+ [cytosol] + ADP [cytosol] + Phosphate [cytosol] + H+ [cytosol] | several | 3.6.3.35, 3.A.1.15.-, 7.2.2.c | - | -
TRANS-RXN0-240.cp | BIOT [extracellular] <=> BIOT [cytosol] | several | - | - | -
Rxnbwi-115367.Ce | Co2+ [extracellular] + H2O [extracellular] + ATP [cytosol] <=> ADP [cytosol] + Phosphate [cytosol] + H+ [cytosol] + Co2+ [cytosol] | several | - | - | -
Nicotinamide Transport | Nicotinamide [extracellular] <=> Nicotinamide [cytosol] | several | - | - | -
Chloride/Proton Antiport | 2 Cl- [extracellular] + H+ [extracellular] <=> H+ [cytosol] + 2 Cl- [cytosol] | several | - | - | -
L-Valine Transport In Via Sodium Symport | L-Valine [extracellular] + Na+ [extracellular] <=> Na+ [cytosol] + L-Valine [cytosol] | several | - | - | -
sulfate transport via sodium symport | Sulfate [extracellular] + 2 Na+ [extracellular] <=> Sulfate [cytosol] + 2 Na+ [cytosol] | several | - | - | -
Cotransport of L-methionine and H+ | 2 L-Methionine [extracellular] + 2 H+ [extracellular] <=> 2 L-Methionine [cytosol] + 2 H+ [cytosol] | several | - | - | -
Cotransport of L-leucine and H+ | 2 L-Leucine [extracellular] + 2 H+ [extracellular] <=> 2 H+ [cytosol] + 2 L-Leucine [cytosol] | several | - | - | -
Trithionate Reductase | Trithionate [extracellular] + Ubiquinol-8 [extracellular] <=> Sulfite [cytosol] + H2S2O3 [cytosol] + Ubiquinone-8 [cytosol] | several | - | - | -
Thiamine transport via diffusion (extracellular to periplasm) | Thiamin [extracellular] <=> Thiamin [cytosol] | several | - | - | -
Folate Transport Via Proton Simport | Folate [extracellular] + H+ [extracellular] <=> H+ [cytosol] + Folate [cytosol] | several | - | - | -
Pantothenate transport via diffusion | PAN [extracellular] <=> PAN [cytosol] | several | - | - | -
Cotransport of L-phenylalanine and H+ | 2 L-Phenylalanine [extracellular] + 2 H+ [extracellular] <=> 2 L-Phenylalanine [cytosol] + 2 H+ [cytosol] | several | - | - | -
nitrite Reductase (Ubiquinole-8, periplasm) | H+ [extracellular] + Nitrite [extracellular] + 3 Ubiquinol-8 [extracellular] => 2 H2O [cytosol] + NH3 [cytosol] + 3 Ubiquinone-8 [cytosol] | several | - | - | -
ATP phosphohydrolase (polar-amino-acid-importing) | H2O [extracellular] + ATP [cytosol] + L-Tyrosine [extracellular] => ADP [cytosol] + Phosphate [cytosol] + H+ [cytosol] + L-Tyrosine [cytosol] | several | 3.6.3.21 | - | -
adenosine transport via diffusion (extracellular to periplasm) | Adenosine [extracellular] <=> Adenosine [cytosol] | several | - | - | -
Nonpolar-Amino-Acid-Transporting Atpase | L-Proline [extracellular] + H2O [extracellular] + ATP [cytosol] => ADP [cytosol] + Phosphate [cytosol] + H+ [cytosol] + L-Proline [cytosol] | several | 3.6.3.22 | - | -
calcium efflux  via ABC system | H2O [extracellular] + ATP [cytosol] + Ca2+ [extracellular] <=> ADP [cytosol] + Phosphate [cytosol] + Ca2+ [cytosol] + H+ [cytosol] | several | 3.6.3.-, 3.6.3.8, 7.2.2.h | - | -
Light_rxn_1 | 2 NADPH [cytosol] + O2 [cytosol] + 14 H+ [cytosol] => 2 H2O [extracellular] + 2 NADP [cytosol] + 12 H+ [extracellular] | several | - | - | -
Nonpolar-Amino-Acid-Transporting Atpase | H2O [extracellular] + ATP [cytosol] + L-Tryptophan [extracellular] => ADP [cytosol] + Phosphate [cytosol] + L-Tryptophan [cytosol] + H+ [cytosol] | several | 3.6.3.22 | - | -
sodium independent glutamine/arginine exchange | L-Arginine [extracellular] + L-Glutamine [extracellular] <=> L-Arginine [cytosol] + L-Glutamine [cytosol] | several | - | - | -
L-threonine  via sodium symport (periplasm) | L-Threonine [extracellular] + Na+ [extracellular] <=> L-Threonine [cytosol] + Na+ [cytosol] | several | - | - | -
Cotransport of L-alanine and H+ | 2 L-Alanine [extracellular] + 2 H+ [extracellular] <=> 2 L-Alanine [cytosol] + 2 H+ [cytosol] | several | - | - | -
Atp Phosphohydrolase (Polar-Amino-Acid-Importing) | L-Lysine [extracellular] + H2O [extracellular] + ATP [cytosol] => ADP [cytosol] + Phosphate [cytosol] + L-Lysine [cytosol] + H+ [cytosol] | several | 3.6.3.21 | - | -
L-asparagine transport via ABC system (periplasm) | H2O [extracellular] + ATP [cytosol] + L-Asparagine [extracellular] => ADP [cytosol] + Phosphate [cytosol] + H+ [cytosol] + L-Asparagine [cytosol] | several | 3.6.3.21 | - | -
glucose transport via diffusion (extracellular to periplasm) | D-Glucose [extracellular] <=> D-Glucose [cytosol] | several | - | - | -
Cotransport of L-glycine and H+ | 2 Glycine [extracellular] + 2 H+ [extracellular] <=> 2 Glycine [cytosol] + 2 H+ [cytosol] | several | - | - | -
Cotransport of L-serine and H+ | 2 L-Serine [extracellular] + 2 H+ [extracellular] <=> 2 L-Serine [cytosol] + 2 H+ [cytosol] | several | - | - | -
L-Isoleucine Transport In Via Sodium Symport | L-Isoleucine [extracellular] + Na+ [extracellular] <=> L-Isoleucine [cytosol] + Na+ [cytosol] | several | - | - | -
Cotransport of L-histidine and H+ | 2 H+ [extracellular] + 2 L-Histidine [extracellular] <=> 2 H+ [cytosol] + 2 L-Histidine [cytosol] | several | - | - | -
Cotransport of L-cysteine and H+ | 2 H+ [extracellular] + 2 L-Cysteine [extracellular] <=> 2 H+ [cytosol] + 2 L-Cysteine [cytosol] | several | - | - | -